AMP biosynthesis via salvage pathway in Pyronema omphalodes CBS 100304

Class: Purine metabolism. Proteins placed by automatic annotation (unreviewed entries).

Sub-pathway: AMP from adenine
Step 1 of 1: adenine phosphoribosyltransferase (EC 2.4.2.7). Genes: PCON_10903 (U4LHF0)
  AMP + diphosphate = 5-phospho-alpha-D-ribose 1-diphosphate + adenine [RHEA:16609]

Sub-pathway: AMP from adenosine
Step 1 of 1: adenosine kinase (EC 2.7.1.20). Genes: PCON_04022 (U4LSM2)
  adenosine + ATP = AMP + ADP + H(+) [RHEA:20824]
